Regulon: Potri.005G182200 targets (part 1 of 2)
Species: Populus trichocarpa
Database: PlantRegMap
Method: promoter scan with the factor's binding motif, no further support

Genes with the motif in their promoter (2141):
Potri.007G086400, Potri.013G039100, Potri.015G094400, Potri.001G134300, Potri.018G004200, Potri.005G259000, Potri.003G001400, Potri.016G003500, Potri.011G101100, Potri.T109100, Potri.019G007800, Potri.006G137200, Potri.005G059600, Potri.T126900, Potri.015G113200, Potri.006G245800, Potri.003G124400, Potri.017G095700, Potri.003G040600, Potri.015G039900, Potri.016G100300, Potri.T031100, Potri.T100200, Potri.009G137500, Potri.002G014500,
Potri.005G144700, Potri.012G026500, Potri.008G073400, Potri.009G121700, Potri.010G101000, Potri.008G217800, Potri.008G004500, Potri.003G174700, Potri.002G263100, Potri.014G081100, Potri.010G168500, Potri.003G186300, Potri.018G111000, Potri.001G052100, Potri.003G137000, Potri.001G423000, Potri.002G124200, Potri.018G089500, Potri.006G062400, Potri.004G196300, Potri.003G011000, Potri.010G221900, Potri.011G094600, Potri.014G043400, Potri.015G061200,
Potri.008G214900, Potri.005G146100, Potri.006G271100, Potri.T117600, Potri.007G010200, Potri.019G043700, Potri.004G044700, Potri.002G262300, Potri.008G124000, Potri.006G103600, Potri.015G127400, Potri.003G116400, Potri.015G098500, Potri.011G157000, Potri.001G067700, Potri.001G285500, Potri.008G064400, Potri.001G279700, Potri.002G047000, Potri.011G077500, Potri.015G072800, Potri.019G061600, Potri.005G191600, Potri.001G254500, Potri.015G047700,
Potri.003G120500, Potri.010G058600, Potri.019G126200, Potri.001G210300, Potri.019G110800, Potri.019G130500, Potri.002G114600, Potri.T014700, Potri.013G009400, Potri.007G023800, Potri.004G150900, Potri.005G027000, Potri.016G004200, Potri.013G020400, Potri.010G073100, Potri.003G133300, Potri.006G034400, Potri.013G161500, Potri.009G019100, Potri.001G256800, Potri.010G122300, Potri.008G155300, Potri.013G060900, Potri.010G163100, Potri.014G135000,
Potri.001G109800, Potri.013G039900, Potri.013G098000, Potri.004G140800, Potri.003G136500, Potri.012G132600, Potri.010G241700, Potri.005G151200, Potri.010G062700, Potri.001G069500, Potri.002G009000, Potri.014G189500, Potri.005G246600, Potri.014G118700, Potri.T067300, Potri.005G214400, Potri.008G042700, Potri.014G011700, Potri.005G122500, Potri.001G272200, Potri.006G043500, Potri.017G111000, Potri.001G365600, Potri.004G148300, Potri.002G148400,
Potri.001G033600, Potri.001G179700, Potri.005G126200, Potri.013G114100, Potri.010G010200, Potri.005G007100, Potri.012G109400, Potri.014G156700, Potri.008G144400, Potri.007G095300, Potri.013G090300, Potri.009G130600, Potri.002G170100, Potri.014G120800, Potri.001G264000, Potri.001G428600, Potri.010G116600, Potri.018G129900, Potri.013G131600, Potri.015G092100, Potri.005G168800, Potri.001G187600, Potri.016G097300, Potri.007G100500, Potri.016G107300,
Potri.009G169400, Potri.009G015400, Potri.008G153600, Potri.007G106300, Potri.008G099300, Potri.011G160800, Potri.001G315700, Potri.011G085700, Potri.019G090900, Potri.010G054700, Potri.005G174300, Potri.001G103100, Potri.002G214900, Potri.003G123100, Potri.007G070100, Potri.015G025900, Potri.014G097100, Potri.012G047000, Potri.001G163100, Potri.009G134200, Potri.016G014400, Potri.T134700, Potri.002G137100, Potri.007G058000, Potri.010G155900,
Potri.017G091900, Potri.008G024700, Potri.017G113000, Potri.001G366400, Potri.003G114000, Potri.014G138800, Potri.008G066700, Potri.001G231100, Potri.004G024300, Potri.002G172500, Potri.T053400, Potri.018G123900, Potri.001G380800, Potri.001G229000, Potri.016G042900, Potri.002G084400, Potri.005G258500, Potri.005G086500, Potri.012G005300, Potri.009G117200, Potri.014G128400, Potri.013G097900, Potri.004G042400, Potri.004G180600, Potri.004G157900,
Potri.008G149700, Potri.010G096700, Potri.001G425100, Potri.008G225200, Potri.007G094400, Potri.010G176200, Potri.009G114400, Potri.007G091700, Potri.005G204800, Potri.001G017300, Potri.009G114300, Potri.018G021100, Potri.003G113300, Potri.016G008700, Potri.001G214100, Potri.001G121400, Potri.011G078800, Potri.015G086400, Potri.017G073900, Potri.005G182800, Potri.007G118100, Potri.014G143100, Potri.013G095500, Potri.007G124300, Potri.010G045100,
Potri.T124200, Potri.006G095500, Potri.004G214400, Potri.001G023700, Potri.004G009800, Potri.019G078000, Potri.014G017600, Potri.010G111300, Potri.005G065900, Potri.001G110800, Potri.001G246700, Potri.004G000900, Potri.016G000400, Potri.005G242600, Potri.003G202900, Potri.010G112100, Potri.003G136000, Potri.007G113400, Potri.019G036400, Potri.T063000, Potri.008G070600, Potri.014G193300, Potri.010G020500, Potri.015G094500, Potri.009G044900,
Potri.010G057700, Potri.005G107300, Potri.012G133800, Potri.010G188400, Potri.010G196300, Potri.008G109800, Potri.014G185300, Potri.004G212000, Potri.T161100, Potri.003G008600, Potri.001G463000, Potri.016G044900, Potri.007G055700, Potri.017G045700, Potri.015G133100, Potri.001G469000, Potri.012G127900, Potri.009G141600, Potri.016G123800, Potri.T097500, Potri.013G114200, Potri.001G014800, Potri.002G077900, Potri.002G124900, Potri.010G154500,
Potri.004G178200, Potri.015G107100, Potri.014G146300, Potri.011G095800, Potri.001G369900, Potri.009G119200, Potri.005G022200, Potri.019G053400, Potri.016G092900, Potri.010G137700, Potri.003G055800, Potri.019G011700, Potri.005G211000, Potri.002G058400, Potri.T123800, Potri.011G127700, Potri.001G270800, Potri.010G005200, Potri.001G083600, Potri.017G081600, Potri.003G053400, Potri.005G077500, Potri.T167300, Potri.T071300, Potri.005G083800,
Potri.003G002200, Potri.009G112000, Potri.009G043000, Potri.010G099400, Potri.015G008000, Potri.005G125000, Potri.001G132000, Potri.007G114200, Potri.006G105000, Potri.007G011300, Potri.006G106200, Potri.016G005200, Potri.004G044400, Potri.002G181300, Potri.017G010200, Potri.001G235200, Potri.014G159000, Potri.013G117700, Potri.004G187600, Potri.001G381300, Potri.010G191700, Potri.016G005300, Potri.017G118500, Potri.001G205500, Potri.T101200,
Potri.016G036700, Potri.001G397000, Potri.001G216400, Potri.013G039700, Potri.001G335100, Potri.001G315200, Potri.012G099300, Potri.001G412400, Potri.014G142400, Potri.017G093100, Potri.006G150200, Potri.006G125900, Potri.014G037400, Potri.004G137200, Potri.010G237800, Potri.001G237900, Potri.013G120400, Potri.013G113900, Potri.003G009900, Potri.011G082800, Potri.017G153000, Potri.017G041200, Potri.016G040700, Potri.003G017400, Potri.010G097000,
Potri.007G050700, Potri.017G108700, Potri.008G068900, Potri.010G155500, Potri.001G036400, Potri.002G210700, Potri.006G179800, Potri.010G153500, Potri.002G145900, Potri.003G147300, Potri.015G026800, Potri.008G007000, Potri.001G206200, Potri.004G139800, Potri.011G093900, Potri.T180900, Potri.005G101800, Potri.017G036000, Potri.012G034700, Potri.005G117600, Potri.018G037200, Potri.004G118100, Potri.T145900, Potri.004G137700, Potri.019G089400,
Potri.004G135400, Potri.013G039000, Potri.008G093300, Potri.006G281300, Potri.001G134700, Potri.012G076000, Potri.005G136300, Potri.009G001800, Potri.008G177200, Potri.007G106800, Potri.001G446200, Potri.013G133800, Potri.004G231100, Potri.005G087800, Potri.T137300, Potri.014G027900, Potri.005G230000, Potri.T019900, Potri.005G191400, Potri.001G306200, Potri.008G061300, Potri.011G143000, Potri.004G180700, Potri.006G076000, Potri.001G261200,
Potri.011G119600, Potri.017G017400, Potri.T154200, Potri.010G048000, Potri.018G127900, Potri.017G079400, Potri.014G043500, Potri.001G255600, Potri.013G030700, Potri.016G143000, Potri.013G118400, Potri.001G058200, Potri.014G119400, Potri.006G150700, Potri.014G077600, Potri.001G285400, Potri.018G099300, Potri.007G020700, Potri.009G142800, Potri.003G123300, Potri.002G227600, Potri.017G022700, Potri.017G144300, Potri.008G007400, Potri.001G065100,
Potri.013G117800, Potri.012G033600, Potri.005G020000, Potri.010G005500, Potri.001G301800, Potri.002G087100, Potri.002G098300, Potri.014G144800, Potri.002G019300, Potri.015G028300, Potri.006G269400, Potri.019G008000, Potri.003G203800, Potri.014G025500, Potri.001G370700, Potri.009G034400, Potri.018G110100, Potri.017G009500, Potri.004G062900, Potri.013G098100, Potri.010G186500, Potri.015G074000, Potri.016G036900, Potri.010G190900, Potri.016G006300,
Potri.001G389400, Potri.006G205300, Potri.014G184800, Potri.018G133200, Potri.014G193400, Potri.016G044600, Potri.008G142300, Potri.004G014600, Potri.002G128100, Potri.005G070300, Potri.006G082400, Potri.013G081300, Potri.009G073200, Potri.016G101700, Potri.010G221300, Potri.008G194800, Potri.003G169200, Potri.003G156600, Potri.002G103300, Potri.018G011800, Potri.008G001200, Potri.T164800, Potri.019G031900, Potri.010G046900, Potri.005G063000,
Potri.010G068600, Potri.001G180000, Potri.007G098400, Potri.008G067100, Potri.T129600, Potri.014G065800, Potri.015G022300, Potri.015G072700, Potri.014G053200, Potri.T110300, Potri.003G088800, Potri.014G056900, Potri.001G257500, Potri.003G055000, Potri.003G015800, Potri.004G124500, Potri.016G046500, Potri.016G054300, Potri.017G036100, Potri.016G053800, Potri.008G015500, Potri.011G004800, Potri.011G140000, Potri.012G145000, Potri.010G227900,
Potri.017G105700, Potri.002G081300, Potri.019G111300, Potri.004G184300, Potri.003G025600, Potri.008G034700, Potri.011G108000, Potri.002G048200, Potri.013G006200, Potri.019G044200, Potri.001G275900, Potri.009G135400, Potri.002G174600, Potri.015G125000, Potri.014G050900, Potri.004G097900, Potri.006G133000, Potri.003G047200, Potri.010G112600, Potri.007G048600, Potri.005G141100, Potri.005G077400, Potri.018G031400, Potri.007G102900, Potri.T092200,
Potri.002G100300, Potri.004G002000, Potri.018G021700, Potri.006G178800, Potri.006G146400, Potri.006G231900, Potri.007G101700, Potri.005G117300, Potri.004G131100, Potri.004G179700, Potri.015G137000, Potri.016G029200, Potri.010G078100, Potri.001G160900, Potri.004G219300, Potri.017G034100, Potri.012G024400, Potri.016G000500, Potri.015G102700, Potri.006G131000, Potri.011G141300, Potri.002G139600, Potri.004G060800, Potri.T009300, Potri.004G126800,
Potri.009G103200, Potri.008G172600, Potri.009G024100, Potri.009G079800, Potri.011G083100, Potri.003G158400, Potri.002G007100, Potri.001G086200, Potri.001G360800, Potri.014G074700, Potri.014G074500, Potri.001G366800, Potri.008G129400, Potri.017G096300, Potri.017G029100, Potri.013G014800, Potri.003G052600, Potri.014G150200, Potri.005G091300, Potri.015G106300, Potri.007G003500, Potri.006G113700, Potri.010G126000, Potri.002G246100, Potri.017G147900,
Potri.003G084200, Potri.003G223300, Potri.010G228600, Potri.001G340600, Potri.019G127800, Potri.003G081700, Potri.004G068200, Potri.004G175100, Potri.001G040300, Potri.002G043700, Potri.002G148100, Potri.014G002300, Potri.008G170600, Potri.009G146100, Potri.019G131700, Potri.001G196500, Potri.013G101800, Potri.002G115400, Potri.002G088000, Potri.017G068500, Potri.017G102100, Potri.T135800, Potri.006G054800, Potri.009G070600, Potri.013G112900,
Potri.002G020900, Potri.006G178000, Potri.019G008500, Potri.010G249900, Potri.008G021200, Potri.019G013200, Potri.016G047200, Potri.018G053300, Potri.008G014800, Potri.005G189800, Potri.007G016900, Potri.009G105000, Potri.013G156300, Potri.005G260200, Potri.015G102900, Potri.002G124400, Potri.001G243400, Potri.001G130300, Potri.017G139800, Potri.006G196800, Potri.011G168000, Potri.013G072700, Potri.005G107800, Potri.001G329400, Potri.009G166700,
Potri.001G301700, Potri.016G102300, Potri.018G091800, Potri.001G137800, Potri.008G155400, Potri.001G244100, Potri.001G473100, Potri.002G105200, Potri.013G085900, Potri.013G157300, Potri.001G102600, Potri.005G067200, Potri.015G129900, Potri.011G165100, Potri.004G007800, Potri.002G108700, Potri.003G077100, Potri.008G171100, Potri.005G226600, Potri.014G025600, Potri.008G102300, Potri.001G423600, Potri.003G144600, Potri.018G142600, Potri.003G071000,
Potri.003G059500, Potri.006G261600, Potri.014G003100, Potri.011G156700, Potri.016G000800, Potri.011G060600, Potri.018G002000, Potri.017G031300, Potri.001G132100, Potri.001G465700, Potri.006G169000, Potri.004G202100, Potri.012G088300, Potri.006G234000, Potri.002G089600, Potri.015G000800, Potri.001G065600, Potri.015G102200, Potri.003G018600, Potri.002G027000, Potri.010G119400, Potri.005G033800, Potri.014G099600, Potri.017G125700, Potri.012G086900,
Potri.011G088400, Potri.010G239700, Potri.006G186300, Potri.005G177000, Potri.007G076700, Potri.001G020800, Potri.009G038300, Potri.004G038100, Potri.017G142600, Potri.006G112800, Potri.001G442900, Potri.016G140600, Potri.005G124100, Potri.014G189800, Potri.008G025400, Potri.003G086500, Potri.007G094800, Potri.005G228200, Potri.006G274000, Potri.015G008200, Potri.003G143100, Potri.017G031000, Potri.019G041300, Potri.019G127700, Potri.004G012000,
Potri.009G100200, Potri.T016300, Potri.001G260900, Potri.016G109300, Potri.002G237900, Potri.002G109500, Potri.019G112300, Potri.003G159800, Potri.012G093300, Potri.005G171700, Potri.014G094600, Potri.018G107400, Potri.003G180400, Potri.013G101200, Potri.012G097300, Potri.001G144900, Potri.006G089900, Potri.019G047100, Potri.019G090500, Potri.T013800, Potri.009G115500, Potri.007G141800, Potri.016G047300, Potri.003G057200, Potri.007G013000,
Potri.010G143800, Potri.011G120200, Potri.014G174800, Potri.008G216800, Potri.003G027100, Potri.008G148600, Potri.003G050600, Potri.016G100400, Potri.005G057600, Potri.016G086200, Potri.001G340400, Potri.011G087500, Potri.011G091000, Potri.014G155500, Potri.006G092500, Potri.004G093800, Potri.006G165400, Potri.019G095200, Potri.006G175800, Potri.012G044100, Potri.005G170400, Potri.001G066000, Potri.002G151700, Potri.014G121400, Potri.T019800,
Potri.019G108400, Potri.005G238100, Potri.010G034800, Potri.014G180300, Potri.017G112000, Potri.005G248900, Potri.011G020900, Potri.008G096300, Potri.002G100200, Potri.T100100, Potri.006G140300, Potri.002G122100, Potri.011G142900, Potri.006G039800, Potri.T151800, Potri.001G077700, Potri.016G116500, Potri.016G098600, Potri.003G218200, Potri.004G168900, Potri.011G021700, Potri.002G106400, Potri.001G322700, Potri.006G196100, Potri.018G098000,
Potri.015G069900, Potri.008G138100, Potri.012G052800, Potri.010G252300, Potri.012G051400, Potri.006G206500, Potri.011G051900, Potri.019G012500, Potri.008G182700, Potri.010G001600, Potri.007G098700, Potri.001G171500, Potri.007G003900, Potri.015G042500, Potri.011G118800, Potri.008G162400, Potri.015G094100, Potri.014G108200, Potri.009G170500, Potri.005G053500, Potri.006G115400, Potri.006G079900, Potri.016G024000, Potri.003G015400, Potri.016G102400,
Potri.001G109300, Potri.017G135200, Potri.010G044500, Potri.015G044600, Potri.004G122100, Potri.005G243800, Potri.014G197500, Potri.001G281400, Potri.002G236100, Potri.004G202200, Potri.006G003100, Potri.001G218900, Potri.019G032400, Potri.014G173200, Potri.003G085600, Potri.008G179800, Potri.017G007900, Potri.002G110600, Potri.004G032600, Potri.002G176900, Potri.012G095900, Potri.001G184900, Potri.013G054600, Potri.001G065700, Potri.001G198400,
Potri.012G007800, Potri.001G416100, Potri.009G072200, Potri.010G138900, Potri.011G056800, Potri.014G186500, Potri.008G010500, Potri.017G115100, Potri.002G040400, Potri.019G120100, Potri.016G048600, Potri.008G160000, Potri.002G044600, Potri.001G071000, Potri.003G122300, Potri.015G099400, Potri.009G009000, Potri.009G079600, Potri.004G017200, Potri.016G033300, Potri.006G130700, Potri.005G170300, Potri.004G030000, Potri.014G142600, Potri.002G203300,
Potri.012G080000, Potri.003G186700, Potri.016G117300, Potri.004G033700, Potri.013G150100, Potri.018G089400, Potri.015G005600, Potri.T084700, Potri.005G113600, Potri.001G348500, Potri.006G145300, Potri.010G199700, Potri.012G092400, Potri.016G094300, Potri.006G031800, Potri.016G066100, Potri.017G112200, Potri.001G129200, Potri.001G066700, Potri.016G061200, Potri.006G241900, Potri.018G060500, Potri.001G441600, Potri.017G126800, Potri.015G039500,
Potri.004G234200, Potri.T082600, Potri.015G061500, Potri.012G115400, Potri.012G009600, Potri.001G295500, Potri.002G142100, Potri.013G154500, Potri.T007900, Potri.018G149200, Potri.014G036900, Potri.003G036300, Potri.010G209700, Potri.006G014200, Potri.011G008400, Potri.T110500, Potri.010G177200, Potri.006G091700, Potri.016G140000, Potri.003G044200, Potri.018G003100, Potri.007G002500, Potri.007G055500, Potri.013G100500, Potri.003G150900,
Potri.011G007200, Potri.008G088200, Potri.008G150800, Potri.015G129200, Potri.017G021400, Potri.013G051900, Potri.006G227400, Potri.002G126700, Potri.008G153200, Potri.T027200, Potri.015G082800, Potri.008G127800, Potri.008G097600, Potri.017G011100, Potri.010G108700, Potri.011G011200, Potri.010G162900, Potri.017G101800, Potri.010G112200, Potri.010G108000, Potri.016G126100, Potri.009G009500, Potri.013G113800, Potri.018G012300, Potri.001G263800,
Potri.013G007800, Potri.018G077600, Potri.006G038700, Potri.008G178900, Potri.001G213600, Potri.017G094400, Potri.018G064900, Potri.012G116000, Potri.017G084400, Potri.001G166900, Potri.012G029100, Potri.012G115900, Potri.010G110900, Potri.019G092300, Potri.012G133100, Potri.004G191700, Potri.012G049500, Potri.017G118900, Potri.016G110000, Potri.011G146200, Potri.005G005300, Potri.005G070700, Potri.005G043300, Potri.007G006800, Potri.009G074900,
Potri.002G169300, Potri.006G069400, Potri.005G230200, Potri.018G132100, Potri.002G077800, Potri.005G107600, Potri.018G061600, Potri.008G197300, Potri.008G170900, Potri.005G208300, Potri.001G157800, Potri.008G082400, Potri.009G120500, Potri.002G083600, Potri.006G143300, Potri.003G201300, Potri.013G033700, Potri.009G079200, Potri.008G133700, Potri.005G222800, Potri.006G148300, Potri.005G058500, Potri.002G061400, Potri.001G357500, Potri.001G383100,
Potri.012G018000, Potri.011G028100, Potri.004G198300, Potri.001G442500, Potri.001G340300, Potri.002G250300, Potri.008G220800, Potri.014G041000, Potri.012G041100, Potri.019G109700, Potri.006G051300, Potri.002G130100, Potri.004G138100, Potri.013G037100, Potri.018G110600, Potri.010G058500, Potri.005G041300, Potri.005G168200, Potri.019G033900, Potri.012G067800, Potri.009G064100, Potri.008G131200, Potri.017G074300, Potri.016G126700, Potri.001G171800,
Potri.014G121200, Potri.013G006100, Potri.015G146000, Potri.005G139300, Potri.013G136000, Potri.008G174100, Potri.005G152800, Potri.009G058500, Potri.004G147100, Potri.015G145000, Potri.006G064700, Potri.006G109900, Potri.015G137300, Potri.011G164500, Potri.009G033800, Potri.T075500, Potri.010G250800, Potri.001G320800, Potri.003G154700, Potri.019G018600, Potri.010G243400, Potri.005G096700, Potri.017G021600, Potri.008G060200, Potri.012G118100,
Potri.008G150100, Potri.002G091100, Potri.018G043600, Potri.005G062800, Potri.002G085700, Potri.014G097900, Potri.003G113900, Potri.006G229400, Potri.006G048100, Potri.015G036100, Potri.018G030200, Potri.015G124100, Potri.009G022300, Potri.010G040700, Potri.014G102300, Potri.001G223000, Potri.008G011800, Potri.004G140400, Potri.009G024700, Potri.013G030100, Potri.016G072600, Potri.006G220600, Potri.011G130500, Potri.009G115200, Potri.017G043100,
Potri.T165800, Potri.003G094600, Potri.005G102300, Potri.010G040500, Potri.001G018600, Potri.005G137000, Potri.014G088400, Potri.015G091700, Potri.013G116600, Potri.010G197700, Potri.002G250000, Potri.005G180100, Potri.001G360300, Potri.014G172300, Potri.014G063300, Potri.005G169600, Potri.T160800, Potri.014G097000, Potri.006G012400, Potri.007G033600, Potri.011G120300, Potri.002G018700, Potri.005G153700, Potri.004G190500, Potri.012G105100
